# Nucleotide excision repair - Carettochelys insculpta (pitted-shelled turtle)
KEGG pathway ciz03420
Organism: Carettochelys insculpta (pitted-shelled turtle) (Eukaryotes > Animals > Reptiles > Testudines)
The steps and any description are KEGG's general ones. This genome's genes are matched to them by orthology.
Only part of this genome's gene assignments is listed here.
Class: Genetic Information Processing > Replication and repair

Genes:
  CDK7 (142013174): (RefSeq) cyclin-dependent kinase 7 isoform X1 [K02202; EC 2.7.11.22, 2.7.11.23]
  POLE (142022446): (RefSeq) DNA polymerase epsilon catalytic subunit A [K02324; EC 2.7.7.7]
  POLE2 (142014116): (RefSeq) DNA polymerase epsilon subunit 2 isoform X1 [K02325; EC 2.7.7.7]
  POLE3 (142023993): (RefSeq) DNA polymerase epsilon subunit 3 [K02326; EC 2.7.7.7]
  POLD1 (142024264): (RefSeq) DNA polymerase delta catalytic subunit isoform X1 [K02327; EC 2.7.7.7]
  POLD2 (142004189): DNA polymerase delta subunit 2 [K02328]
  POLR2A (142005643): (RefSeq) DNA-directed RNA polymerase II subunit RPB1 [K03006; EC 2.7.7.6]
  POLR2L (142014769): DNA-directed RNA polymerases I, II, and III subunit RPABC5 [K03007]
  POLR2J (142023257): DNA-directed RNA polymerase II subunit RPB11 [K03008]
  POLR2K (142009194): DNA-directed RNA polymerases I, II, and III subunit RPABC4 [K03009]
  POLR2B (142012892): (RefSeq) DNA-directed RNA polymerase II subunit RPB2 [K03010; EC 2.7.7.6]
  POLR2C (142020525): DNA-directed RNA polymerase II subunit RPB3 [K03011]
  POLR2D (142018340): DNA-directed RNA polymerase II subunit RPB4 [K03012]
  POLR2E (142002311): DNA-directed RNA polymerases I, II, and III subunit RPABC1 [K03013]
  POLR2F (142007287): DNA-directed RNA polymerases I, II, and III subunit RPABC2 [K03014]
  POLR2G (142019203): DNA-directed RNA polymerase II subunit RPB7 [K03015]
  POLR2H (142018342): DNA-directed RNA polymerases I, II, and III subunit RPABC3 [K03016]
  GTF2H1 (142014734): transcription initiation factor TFIIH subunit 1 [K03141]
  GTF2H2 (142013684): transcription initiation factor TFIIH subunit 2 [K03142]
  GTF2H4 (142024642): transcription initiation factor TFIIH subunit 4 [K03144]
  POLD3 (142001314): DNA polymerase delta subunit 3 [K03504]
  POLD4 (142014038): DNA polymerase delta subunit 4 [K03505]
  POLE4 (142002346): (RefSeq) DNA polymerase epsilon subunit 4 [K03506; EC 2.7.7.7]
  RBX1 (142021203): E3 ubiquitin-protein ligase RBX1 [K03868; EC 2.3.2.32]
  PCNA (142004163): proliferating cell nuclear antigen [K04802]
  CCNH (142013136): cyclin H [K06634]
  RPA1 (142023019): replication factor A1 [K07466]
  DDB2 (142014562): DNA damage-binding protein 2 isoform X1 [K10140]
  ERCC8 (142013187): DNA excision repair protein ERCC-8 isoform X1 [K10570]
  CUL4A (142011359): cullin-4A isoform X1 [K10609]
  CUL4B (142020183): cullin-4B [K10609]
  DDB1 (142014838): DNA damage-binding protein 1 [K10610]
  RPA3 (142007981): replication factor A3 [K10740]
  LIG1 (142025199): (RefSeq) DNA ligase 1 isoform X1 [K10747; EC 6.5.1.1, 6.5.1.6, 6.5.1.7]
  RFC1 (142012444): replication factor C subunit 1 [K10754]
  RFC4 (142018574): replication factor C subunit 2/4 [K10755]
  RFC2 (142023231): replication factor C subunit 2/4 [K10755]
  RFC3 (142009045): replication factor C subunit 3/5 [K10756]
  RFC5 (142022618): replication factor C subunit 3/5 [K10756]
  XPC (142019364): xeroderma pigmentosum group C-complementing protein [K10838]
  RAD23A (142002977): UV excision repair protein RAD23 [K10839]
  RAD23B (142013357): UV excision repair protein RAD23 [K10839]
  ERCC6 (142015951): DNA excision repair protein ERCC-6 [K10841]
  MNAT1 (142014183): CDK-activating kinase assembly factor MAT1 [K10842]
  ERCC3 (142017078): (RefSeq) general transcription and DNA repair factor IIH helicase\/translocase subunit XPB isoform X1 [K10843; EC 5.6.2.4]
  ERCC2 (142024249): (RefSeq) general transcription and DNA repair factor IIH helicase subunit XPD isoform X1 [K10844; EC 5.6.2.3]
  GTF2H5 (142010375): TFIIH basal transcription factor complex TTD-A subunit [K10845]
  ERCC5 (142011015): DNA excision repair protein ERCC-5 [K10846]
  XPA (142012969): DNA-repair protein complementing XP-A cells [K10847]
  ERCC4 (142021534): DNA excision repair protein ERCC-4 [K10848; EC 3.1.-.-]
  POLR2M (142019671): DNA-directed RNA polymerase II subunit GRINL1A [K21987]
  UVSSA (142012343): UV-stimulated scaffold protein A [K23720]
